MapMan bin: Protein biosynthesis > ribosome biogenesis > large ribosomal subunit (LSU) > LSU processome > pre-60S ribosomal subunit nuclear assembly
Species: Quercus lobata
Database: MapMan bin assignment (PLAZA 5.0)
Identifier: 17.1.2.2.1
Parent bin: Protein biosynthesis > ribosome biogenesis > large ribosomal subunit (LSU) > LSU processome
Child terms with annotated genes: Protein biosynthesis > ribosome biogenesis > large ribosomal subunit (LSU) > LSU processome > pre-60S ribosomal subunit nuclear assembly > assembly factor (SSF1) (2); Protein biosynthesis > ribosome biogenesis > large ribosomal subunit (LSU) > LSU processome > pre-60S ribosomal subunit nuclear assembly > PES-BOP1-WDR12 (PeBoW) complex (3); Protein biosynthesis > ribosome biogenesis > large ribosomal subunit (LSU) > LSU processome > pre-60S ribosomal subunit nuclear assembly > ARPF2-ARRS1 assembly complex (2); Protein biosynthesis > ribosome biogenesis > large ribosomal subunit (LSU) > LSU processome > pre-60S ribosomal subunit nuclear assembly > assembly factor (NLE) (1); Protein biosynthesis > ribosome biogenesis > large ribosomal subunit (LSU) > LSU processome > pre-60S ribosomal subunit nuclear assembly > assembly factor (RID3) (5); Protein biosynthesis > ribosome biogenesis > large ribosomal subunit (LSU) > LSU processome > pre-60S ribosomal subunit nuclear assembly > regulatory GTPase (NOG1) (3); Protein biosynthesis > ribosome biogenesis > large ribosomal subunit (LSU) > LSU processome > pre-60S ribosomal subunit nuclear assembly > regulatory GTPase (NUG2) (1); Protein biosynthesis > ribosome biogenesis > large ribosomal subunit (LSU) > LSU processome > pre-60S ribosomal subunit nuclear assembly > assembly factor (NOP4) (1); Protein biosynthesis > ribosome biogenesis > large ribosomal subunit (LSU) > LSU processome > pre-60S ribosomal subunit nuclear assembly > assembly factor (NSA1) (4); Protein biosynthesis > ribosome biogenesis > large ribosomal subunit (LSU) > LSU processome > pre-60S ribosomal subunit nuclear assembly > assembly factor (RPF1) (1); Protein biosynthesis > ribosome biogenesis > large ribosomal subunit (LSU) > LSU processome > pre-60S ribosomal subunit nuclear assembly > assembly factor (EBP2) (1); Protein biosynthesis > ribosome biogenesis > large ribosomal subunit (LSU) > LSU processome > pre-60S ribosomal subunit nuclear assembly > assembly factor (NOP16) (1); Protein biosynthesis > ribosome biogenesis > large ribosomal subunit (LSU) > LSU processome > pre-60S ribosomal subunit nuclear assembly > assembly factor (NOP15) (1); Protein biosynthesis > ribosome biogenesis > large ribosomal subunit (LSU) > LSU processome > pre-60S ribosomal subunit nuclear assembly > assembly factor (SMO4) (1); Protein biosynthesis > ribosome biogenesis > large ribosomal subunit (LSU) > LSU processome > pre-60S ribosomal subunit nuclear assembly > regulatory GTPase (NUG1/NSN1) (2)

Protein biosynthesis > ribosome biogenesis > large ribosomal subunit (LSU) > LSU processome > pre-60S ribosomal subunit nuclear assembly > assembly factor (SSF1) (2):
- LOC115971924 (peter Pan-like protein)
- LOC115962274 (peter Pan-like protein)

Protein biosynthesis > ribosome biogenesis > large ribosomal subunit (LSU) > LSU processome > pre-60S ribosomal subunit nuclear assembly > PES-BOP1-WDR12 (PeBoW) complex (3):
- LOC115963989 (Transducin/WD40 repeat-like superfamily protein)
- QL02p100166
- LOC115976598 (pescadillo-like protein)

Protein biosynthesis > ribosome biogenesis > large ribosomal subunit (LSU) > LSU processome > pre-60S ribosomal subunit nuclear assembly > ARPF2-ARRS1 assembly complex (2):
LOC115977053, LOC115954144

Protein biosynthesis > ribosome biogenesis > large ribosomal subunit (LSU) > LSU processome > pre-60S ribosomal subunit nuclear assembly > assembly factor (NLE) (1):
- QL06p005538

Protein biosynthesis > ribosome biogenesis > large ribosomal subunit (LSU) > LSU processome > pre-60S ribosomal subunit nuclear assembly > assembly factor (RID3) (5):
LOC115958098, LOC115964042, QL02p004496, QL06p048778, QL10p004138

Protein biosynthesis > ribosome biogenesis > large ribosomal subunit (LSU) > LSU processome > pre-60S ribosomal subunit nuclear assembly > regulatory GTPase (NOG1) (3):
- LOC115963343 (nucleolar GTP-binding protein 1-like)
- LOC115994613 (nucleolar GTP-binding protein 1-like)
- LOC115974862 (nucleolar GTP-binding protein 1-like)

Protein biosynthesis > ribosome biogenesis > large ribosomal subunit (LSU) > LSU processome > pre-60S ribosomal subunit nuclear assembly > regulatory GTPase (NUG2) (1):
- ATNUG2 (GTP-binding family protein)

Protein biosynthesis > ribosome biogenesis > large ribosomal subunit (LSU) > LSU processome > pre-60S ribosomal subunit nuclear assembly > assembly factor (NOP4) (1):
LOC115969405

Protein biosynthesis > ribosome biogenesis > large ribosomal subunit (LSU) > LSU processome > pre-60S ribosomal subunit nuclear assembly > assembly factor (NSA1) (4):
- LOC115954057 (WD repeat-containing protein DDB_G0290555-like)
- LOC115964142 (WD repeat-containing protein DDB_G0290555-like)
- QL04p081834
- LOC115973670 (uncharacterized LOC115973670)

Protein biosynthesis > ribosome biogenesis > large ribosomal subunit (LSU) > LSU processome > pre-60S ribosomal subunit nuclear assembly > assembly factor (RPF1) (1):
MEE49

Protein biosynthesis > ribosome biogenesis > large ribosomal subunit (LSU) > LSU processome > pre-60S ribosomal subunit nuclear assembly > assembly factor (EBP2) (1):
- LOC115974344 (rRNA processing protein-like protein)

Protein biosynthesis > ribosome biogenesis > large ribosomal subunit (LSU) > LSU processome > pre-60S ribosomal subunit nuclear assembly > assembly factor (NOP16) (1):
- QL12p027406

Protein biosynthesis > ribosome biogenesis > large ribosomal subunit (LSU) > LSU processome > pre-60S ribosomal subunit nuclear assembly > assembly factor (NOP15) (1):
- LOC115984085 (RNA-binding (RRM/RBD/RNP motifs) family protein)

Protein biosynthesis > ribosome biogenesis > large ribosomal subunit (LSU) > LSU processome > pre-60S ribosomal subunit nuclear assembly > assembly factor (SMO4) (1):
- LOC115958006 (Nop53 protein)

Protein biosynthesis > ribosome biogenesis > large ribosomal subunit (LSU) > LSU processome > pre-60S ribosomal subunit nuclear assembly > regulatory GTPase (NUG1/NSN1) (2):
LOC115953966 LOC115971959
